Organism: Chenopodium quinoa
Source: MapMan bin assignment (MapMan store resource 546)

Genes assigned to this bin (2):
- aur62032062-ra
- aur62032685-ra

MapMan bin: Cytoskeleton organisation > nuclear dynamics > nuclear envelope to cytoskeleton bridging > actin cytoskeleton connecting factor (SINE)
Identifier: 20.4.1.1
Parent bin: Cytoskeleton organisation > nuclear dynamics > nuclear envelope to cytoskeleton bridging
